Na+-translocating NADH dehydrogenase in Calditerrivibrio nitroreducens DSM 19672

Genome GCF_000183405.1 (Deferribacterota); 6 of 7 orthologous groups present.

- NqrA, Na+-transporting NADH:ubiquinone oxidoreductase, subunit NqrA (COG1726; EC 7.2.1.1): CALNI_RS03170 (WP_013450757.1, 439 aa)
- NqrB, Na+-transporting NADH:ubiquinone oxidoreductase, subunit NqrB (COG1805; EC 7.2.1.1): CALNI_RS03165 (WP_013450756.1, 398 aa)
- NqrC, Na+-transporting NADH:ubiquinone oxidoreductase, subunit NqrC (COG2869; EC 7.2.1.1): CALNI_RS03160 (WP_013450755.1, 242 aa)
- NqrD, Na+-transporting NADH:ubiquinone oxidoreductase, subunit NqrD (COG1347; EC 7.2.1.1): CALNI_RS03155 (WP_013450754.1, 206 aa)
- NqrE, Na+-transporting NADH:ubiquinone oxidoreductase, subunit NqrE (COG2209; EC 7.2.1.1): CALNI_RS03150 (WP_013450753.1, 203 aa)
- NqrF, Na+-transporting NADH:ubiquinone oxidoreductase, subunit NqrF (COG2871; EC 7.2.1.1): CALNI_RS03145 (WP_013450752.1, 404 aa), CALNI_RS09155 (WP_013451929.1, 568 aa)
Not found in this genome: NqrM (COG2991)
